# Arachidonic acid metabolism - Cystobacter fuscus
KEGG pathway cfus00590
Organism: Cystobacter fuscus (Prokaryotes > Bacteria > Myxococcota > Cystobacter)
Derived from the reference map by orthology, which does not show that the pathway is active here.
Class: Metabolism > Lipid metabolism

Reactions
Prostaglandin E2 => Prostaglandin F2alpha. Prostaglandin F2alpha + NADP+ <=> Prostaglandin E2 + NADPH + H+ (R02581, EC 1.1.1.184, 1.1.1.189). Catalysed by carbonyl reductase 1: CYFUS_001424.
Arachidonate => 15(S)-HPETE. Arachidonate + Oxygen <=> 15(S)-HPETE (R01593, EC 1.13.11.33). Catalysed by arachidonate 15-lipoxygenase: CYFUS_002292, CYFUS_005719.
Leukotriene A4 => Leukotriene B4. Leukotriene A4 + H2O <=> Leukotriene B4 (R03057, EC 3.3.2.6). Catalysed by leukotriene-A4 hydrolase: CYFUS_006965.
